Pathway: Terpenoid backbone biosynthesis - Nanorana parkeri (Xizang Plateau frog)
KEGG pathway npr00900
Organism: Nanorana parkeri (Xizang Plateau frog) (Eukaryotes > Animals > Amphibians > Anura)
Genes are placed on KEGG's reference pathway by orthology. The organism may not use every step.
Class: Metabolism > Metabolism of terpenoids and polyketides

[C5 isoprenoid biosynthesis, mevalonate pathway (module M00095, complete in this genome)]
1) Acetyl-CoA <=> Acetoacetyl-CoA. 2 Acetyl-CoA <=> CoA + Acetoacetyl-CoA (R00238, EC 2.3.1.9). Catalysed by acetyl-CoA C-acetyltransferase: ACAT1 (108786849), ACAT2 (108794550).
2) Acetoacetyl-CoA + Acetyl-CoA => (S)-3-Hydroxy-3-methylglutaryl-CoA. (S)-3-Hydroxy-3-methylglutaryl-CoA + CoA <=> Acetyl-CoA + H2O + Acetoacetyl-CoA (R01978, EC 2.3.3.10). Catalysed by hydroxymethylglutaryl-CoA synthase: HMGCS1 (108791747).
3) (S)-3-Hydroxy-3-methylglutaryl-CoA => (R)-Mevalonate. (R)-Mevalonate + CoA + 2 NADP+ <=> (S)-3-Hydroxy-3-methylglutaryl-CoA + 2 NADPH + 2 H+ (R02082, EC 1.1.1.34). Catalysed by hydroxymethylglutaryl-CoA reductase (NADPH): HMGCR (108796370).
4) (R)-Mevalonate => (R)-5-Phosphomevalonate. ATP + (R)-Mevalonate <=> ADP + (R)-5-Phosphomevalonate (R02245, EC 2.7.1.36). Catalysed by mevalonate kinase: MVK (108790311).
5) (R)-5-Phosphomevalonate => (R)-5-Diphosphomevalonate. ATP + (R)-5-Phosphomevalonate <=> ADP + (R)-5-Diphosphomevalonate (R03245, EC 2.7.4.2). Catalysed by phosphomevalonate kinase: PMVK (108795200).
6) (R)-5-Diphosphomevalonate => Isopentenyl diphosphate. ATP + (R)-5-Diphosphomevalonate <=> ADP + Orthophosphate + Isopentenyl diphosphate + CO2 (R01121, EC 4.1.1.33). Catalysed by diphosphomevalonate decarboxylase: MVD (108802190).
7) Isopentenyl diphosphate <=> Dimethylallyl diphosphate (R01123, EC 5.3.3.2). Catalysed by isopentenyl-diphosphate Delta-isomerase: 108785151.

[C10-C20 isoprenoid biosynthesis, non-plant eukaryotes (module M00367, complete in this genome)]
1) Dimethylallyl diphosphate + Isopentenyl diphosphate => Geranyl diphosphate. Dimethylallyl diphosphate + Isopentenyl diphosphate <=> Diphosphate + Geranyl diphosphate (R01658, EC 2.5.1.1). Catalysed by farnesyl diphosphate synthase: FDPS (108794229); geranylgeranyl diphosphate synthase, type III: GGPS1 (108799798).
2) Geranyl diphosphate + Isopentenyl diphosphate => trans,trans-Farnesyl diphosphate. Geranyl diphosphate + Isopentenyl diphosphate <=> Diphosphate + trans,trans-Farnesyl diphosphate (R02003, EC 2.5.1.10). Catalysed by farnesyl diphosphate synthase: FDPS; geranylgeranyl diphosphate synthase, type III: GGPS1.
3) trans,trans-Farnesyl diphosphate + Isopentenyl diphosphate => Geranylgeranyl diphosphate. trans,trans-Farnesyl diphosphate + Isopentenyl diphosphate <=> Diphosphate + Geranylgeranyl diphosphate (R02061, EC 2.5.1.29). Catalysed by geranylgeranyl diphosphate synthase, type III: GGPS1.

[Further reactions]
- trans,trans-Farnesyl diphosphate => ditrans,polycis-Polyprenyl diphosphate. trans,trans-Farnesyl diphosphate + n Isopentenyl diphosphate <=> ditrans,polycis-Polyprenyl diphosphate + n Diphosphate (R05556, EC 2.5.1.87). Catalysed by ditrans,polycis-polyprenyl diphosphate synthase: DHDDS (108800534); dehydrodolichyl diphosphate syntase complex subunit NUS1: NUS1 (108792824).
- trans,trans-Farnesyl diphosphate => all-trans-Decaprenyl diphosphate. trans,trans-Farnesyl diphosphate + 7 Isopentenyl diphosphate <=> all-trans-Decaprenyl diphosphate + 7 Diphosphate (R09249, EC 2.5.1.91). Catalysed by decaprenyl-diphosphate synthase subunit 1: PDSS1 (108796108); decaprenyl-diphosphate synthase subunit 2: PDSS2 (108784654).
- trans,trans-Farnesyl diphosphate => S-Farnesyl protein. trans,trans-Farnesyl diphosphate + Protein-cysteine <=> S-Farnesyl protein + Diphosphate (R09844, EC 2.5.1.58). Catalysed by protein farnesyltransferase subunit beta: 108796770; protein farnesyltransferase/geranylgeranyltransferase type-1 subunit alpha: FNTA (108804918).
- S-Farnesyl protein => Protein C-terminal S-farnesyl-L-cysteine. S-Farnesyl protein + H2O <=> Protein C-terminal S-farnesyl-L-cysteine + Peptide (R09845, EC 3.4.24.84). Catalysed by STE24 endopeptidase: ZMPSTE24 (108788282); intramembrane prenyl-peptidase: RCE1 (108800616).
- Protein C-terminal S-farnesyl-L-cysteine => Protein C-terminal S-farnesyl-L-cysteine methyl ester. S-Adenosyl-L-methionine + Protein C-terminal S-farnesyl-L-cysteine <=> S-Adenosyl-L-homocysteine + Protein C-terminal S-farnesyl-L-cysteine methyl ester (R04496, EC 2.1.1.100). Catalysed by protein-S-isoprenylcysteine O-methyltransferase: ICMT (108783712).
- Farnesylcysteine => 2-trans,6-trans-Farnesal. Farnesylcysteine + Oxygen + H2O <=> 2-trans,6-trans-Farnesal + L-Cysteine + Hydrogen peroxide (R09562, EC 1.8.3.5, 1.8.3.6). Catalysed by prenylcysteine oxidase / farnesylcysteine lyase: PCYOX1 (108785358).

[Modules complete in this genome]
- C10-C20 isoprenoid biosynthesis, non-plant eukaryotes (M00367)
- C5 isoprenoid biosynthesis, mevalonate pathway (M00095)
